L-histidine biosynthesis in Georgenia thermotolerans

Class: Amino-acid biosynthesis. Proteins placed by automatic annotation (unreviewed entries).

Sub-pathway: L-histidine from 5-phospho-alpha-D-ribose 1-diphosphate
Step 1 of 9: ATP phosphoribosyltransferase (EC 2.4.2.17). Genes: hisG (GB883_16660, A0A7J5UKM6)
  1-(5-phospho-beta-D-ribosyl)-ATP + diphosphate = 5-phospho-alpha-D-ribose 1-diphosphate + ATP [RHEA:18473]
Step 2 of 9: phosphoribosyl-ATP diphosphatase (EC 3.6.1.31). Genes: hisE (GB883_16655, A0A7J5ULC1)
  1-(5-phospho-beta-D-ribosyl)-ATP + H2O = 1-(5-phospho-beta-D-ribosyl)-5'-AMP + diphosphate + H(+) [RHEA:22828]
Step 3 of 9: phosphoribosyl-AMP cyclohydrolase (EC 3.5.4.19); phosphoribosyl-ATP diphosphatase (EC 3.6.1.31). Genes: hisI (GB883_04050, A0A7J5UST8)
  1-(5-phospho-beta-D-ribosyl)-5'-AMP + H2O = 1-(5-phospho-beta-D-ribosyl)-5-[(5-phospho-beta-D-ribosylamino)methylideneamino]imidazole-4-carboxamide [RHEA:20049]
  1-(5-phospho-beta-D-ribosyl)-ATP + H2O = 1-(5-phospho-beta-D-ribosyl)-5'-AMP + diphosphate + H(+) [RHEA:22828]
Step 4 of 9: 1-(5-phosphoribosyl)-5-[(5-phosphoribosylamino)methylideneamino]imidazole-4-carboxamide isomerase (EC 5.3.1.16). Genes: priA (GB883_11365, A0A7J5UPT8)
  1-(5-phospho-beta-D-ribosyl)-5-[(5-phospho-beta-D-ribosylamino)methylideneamino]imidazole-4-carboxamide = 5-[(5-phospho-1-deoxy-D-ribulos-1-ylimino)methylamino]-1-(5-phospho-beta-D-ribosyl)imidazole-4-carboxamide [RHEA:15469]
Step 5 of 9: imidazole glycerol-phosphate synthase (EC 4.3.2.10). Genes: hisF (GB883_16725, A0A7J5ULB1)
  5-[(5-phospho-1-deoxy-D-ribulos-1-ylimino)methylamino]-1-(5-phospho-beta-D-ribosyl)imidazole-4-carboxamide + L-glutamine = D-erythro-1-(imidazol-4-yl)glycerol 3-phosphate + 5-amino-1-(5-phospho-beta-D-ribosyl)imidazole-4-carboxamide + L-glutamate + H(+) [RHEA:24793]
Step 5 of 9: imidazole glycerol-phosphate synthase (EC 4.3.2.10); glutaminase (EC 3.5.1.2). Genes: hisH (GB883_11360, A0A7J5UNH5)
  5-[(5-phospho-1-deoxy-D-ribulos-1-ylimino)methylamino]-1-(5-phospho-beta-D-ribosyl)imidazole-4-carboxamide + L-glutamine = D-erythro-1-(imidazol-4-yl)glycerol 3-phosphate + 5-amino-1-(5-phospho-beta-D-ribosyl)imidazole-4-carboxamide + L-glutamate + H(+) [RHEA:24793]
  L-glutamine + H2O = L-glutamate + NH4(+) [RHEA:15889]
Step 6 of 9: imidazoleglycerol-phosphate dehydratase (EC 4.2.1.19). Genes: hisB (GB883_17290, A0A7J5UKP1)
  D-erythro-1-(imidazol-4-yl)glycerol 3-phosphate = 3-(imidazol-4-yl)-2-oxopropyl phosphate + H2O [RHEA:11040]
Step 7 of 9: histidinol-phosphate transaminase (EC 2.6.1.9). Genes: hisC (GB883_17295, A0A7J5ULR0)
  L-histidinol phosphate + 2-oxoglutarate = 3-(imidazol-4-yl)-2-oxopropyl phosphate + L-glutamate [RHEA:23744]
Step 8 of 9: histidinol-phosphatase (EC 3.1.3.15). Genes: hisN (GB883_20440, A0A7J5UIM4)
  L-histidinol phosphate + H2O = L-histidinol + phosphate [RHEA:14465]
Step 9 of 9: histidinol dehydrogenase (EC 1.1.1.23). Genes: hisD (GB883_17320, A0A7J5UKC7)
  L-histidinol + 2 NAD(+) + H2O = L-histidine + 2 NADH + 3 H(+) [RHEA:20641]
